Organism: Brassica oleracea
Source: MapMan bin assignment (PLAZA 5.0)

Aminotransferase (3):
BolC5t30275H, BolC8t49408H, BolC8t51945H

MapMan bin: Amino acid metabolism > biosynthesis > pyruvate family > alanine
Identifier: 4.1.3.1
Parent bin: Amino acid metabolism > biosynthesis > pyruvate family
Child terms with annotated genes: Amino acid metabolism > biosynthesis > pyruvate family > alanine > alanine aminotransferase (3)
